Organism: Lupinus albus
Source: MapMan bin assignment (PLAZA 5.0)

Component CcmFc (1):
Lalb_Chr00c21g0406111

Component CcmFn (4):
Lalb_Chr00c29g0408271, Lalb_Chr22g0357831, Lalb_Chr22g0357821, Lalb_Chr11g0068271

Component CcmH (1):
Lalb_Chr25g0280001

MapMan bin: Cellular respiration > oxidative phosphorylation > cytochrome c > CCM cytochrome c maturation system (system I) > apocytochrome-heme assembly complex
Identifier: 2.4.4.2.3
Parent bin: Cellular respiration > oxidative phosphorylation > cytochrome c > CCM cytochrome c maturation system (system I)
Child terms with annotated genes: Cellular respiration > oxidative phosphorylation > cytochrome c > CCM cytochrome c maturation system (system I) > apocytochrome-heme assembly complex > component CcmFc (1); Cellular respiration > oxidative phosphorylation > cytochrome c > CCM cytochrome c maturation system (system I) > apocytochrome-heme assembly complex > component CcmFn (4); Cellular respiration > oxidative phosphorylation > cytochrome c > CCM cytochrome c maturation system (system I) > apocytochrome-heme assembly complex > component CcmH (1)
